Organism: Triticum turgidum
Source: MapMan bin assignment (PLAZA 5.0)

Genes assigned to this bin (2):
- TRITD2Bv1G178640
- TRITD2Av1G213170

MapMan bin: Protein biosynthesis > ribosome biogenesis > large ribosomal subunit (LSU) > LSU proteome > component RPL23a
Identifier: 17.1.2.1.24
Parent bin: Protein biosynthesis > ribosome biogenesis > large ribosomal subunit (LSU) > LSU proteome
